Organism: Corallococcus interemptor. Proteins placed by automatic annotation (unreviewed entries).

Sub-pathway: acetyl-CoA from acetate
Step 1 of 2: acetate kinase (EC 2.7.2.1). Genes: ackA (D7X96_20465, A0A3A8QH69)
  acetate + ATP = acetyl phosphate + ADP [RHEA:11352]

Pathway: acetyl-CoA biosynthesis (metabolic intermediate biosynthesis) in Corallococcus interemptor.
